One subsystem of AGORA2 Corynebacterium matruchotii ATCC 33806, a genome-scale metabolic model of Corynebacterium matruchotii ATCC 33806, version 2.01: 10 reactions and 9 genes.

- L-Glutamate 1-semialdehyde <=> 5-Amino-4-oxopentanoate in the cytosol. glutamate-1-semialdehyde aminotransferase (EC 5.4.3.8), encoded by CORMATOL_RS01125. MetaNetX MNXR2422.
- 2 5-Amino-4-oxopentanoate => 2 H2O + H+ + Porphobilinogen in the cytosol. Porphobilinogen Synthase (EC 4.2.1.24), encoded by CORMATOL_RS01080. Rhea 24067; KEGG R00036; MetaNetX MNXR103095.
- H2O + 4 Porphobilinogen => Hydroxymethylbilane + 4 Ammonium in the cytosol. Hydroxymethylbilane Synthase (EC 2.5.1.61, 4.3.1.8), encoded by CORMATOL_RS01070. Rhea 13188; KEGG R00084; MetaNetX MNXR100658.
- Hydroxymethylbilane => H2O + Uroporphyrinogen III in the cytosol. Uroporphyrinogen-Iii Synthase (EC 4.2.1.75), encoded by CORMATOL_RS01075. KEGG R03165; MetaNetX MNXR105139.
- 4 H+ + Uroporphyrinogen III => 4 CO2 + Coproporphyrinogen III in the cytosol. Uroporphyrinogen Decarboxylase (Uroporphyrinogen Iii) (EC 4.1.1.37), encoded by CORMATOL_RS01105. KEGG R03197; MetaNetX MNXR105140.
- Coproporphyrinogen III + 2 H+ + O2 => 2 CO2 + 2 H2O + Protoporphyrinogen IX in the cytosol. Coproporphyrinogen Oxidase (O2 Required) (EC 1.3.3.3), encoded by CORMATOL_RS07360. Rhea 18260; KEGG R03220; MetaNetX MNXR96880.
- 3 O2 + 2 Protoporphyrinogen IX => 6 H2O + 2 Protoporphyrin in the cytosol. protoporphyrin hydrolase (EC 1.3.3.4), encoded by CORMATOL_RS01110. MetaNetX MNXR69777.
- Fe2+ + Protoporphyrin => 2 H+ + Protoheme in the cytosol. Ferrochelatase, Cytosol, encoded by CORMATOL_RS05775. MetaNetX MNXR70157.
- Farnesyl diphosphate + H2O + Protoheme => Heme O + Diphosphate in the cytosol. Heme O synthase (EC 2.5.1.-), encoded by CORMATOL_RS05655. MetaNetX MNXR83103.
- UroporphyrinogenI + 4 H+ => 4 CO2 + Coproporphyrinogen I in the cytosol. uroporphyrinogen decarboxylase (uroporphyrinogen I) (EC 4.1.1.37), encoded by CORMATOL_RS01105. MetaNetX MNXR5289.

Subsystem: Heme synthesis